O-Antigen repeat unit biosynthesis - Lactobacillus acetotolerans
KEGG pathway lae00542
Organism: Lactobacillus acetotolerans (Prokaryotes > Bacteria > Bacilli > Lactobacillus)
Genes are placed on KEGG's reference pathway by orthology. The organism may not use every step.
Class: Metabolism > Glycan biosynthesis and metabolism

[Genes]
* LBAT_1163: undecaprenyl-phosphaten-acetyl-glucosaminyltransfera se [K02851; EC 2.7.8.33, 2.7.8.35]
